Organism: Macaca mulatta

Receptors in cell-cell communication lists:
1. LILRA4: listed by ConnectomeDB2025; inferred from the human pair; PMID 19564354

Ligand: BST2